plastoquinol-9 biosynthesis I

Organism: Cicer arietinum ICC4958
Source: Carietinum_icc4958Cyc enzyme list, placed on PMN pathways by enzyme name (computationally predicted pathway/genome database)

Reaction steps:
1. 3-(4-hydroxyphenyl)pyruvate + dioxygen => CO2 + homogentisate (EC 1.13.11.27; 4-HYDROXYPHENYLPYRUVATE-DIOXYGENASE-RXN)
   enzyme: 4-hydroxyphenylpyruvate dioxygenase, encoded by Ca_03042, Ca_03086
2. all-trans-nonaprenyl diphosphate + homogentisate + H+ => 2-methyl-6-all-trans-nonaprenyl-1,4-benzoquinol + CO2 + diphosphate (EC 2.5.1.117; RXN-2761)
   enzyme: homogentisate solanyltransferase, encoded by Ca_19703, Ca_02776, Ca_18938
3. S-adenosyl-L-methionine + 2-methyl-6-all-trans-nonaprenyl-1,4-benzoquinol => plastoquinol-9 + S-adenosyl-L-homocysteine + H+ (EC 2.1.1.295; RXN-2762)
   enzyme: 2-methyl-6-solanyl-1,4-benzoquinone methyltransferase, encoded by Ca_09025, Ca_09136

Genes (7): Ca_03042, Ca_03086, Ca_19703, Ca_02776, Ca_18938, Ca_09025, Ca_09136

Identifier: PWY-1581
Synonyms: plastoquinone biosynthesis I; plastoquinone-9 biosynthesis I; plastoquinol biosynthesis I
Pathway class: Plastoquinol Biosynthesis
Part of: superpathway of plastoquinol biosynthesis
Evidence in the reference record: computational, experimental
References: PMID 11959123, 20400515

Summary (from the reference record of this pathway):
Plastoquinone, like ubiquinone, is a benzoquinone electron carrier. Plastoquinone is a member of the photosynthetic electron transport chain and is also a cofactor involved in the desaturation of phytoene in the synthesis of carotenoid, a photosynthetic pigment. It is found in higher plants, cyanobacteria and red, brown and green algae. Plastoquinone was isolated originally in in 1946 from alfalfa, but was not identified at the time. It was rediscovered in 1959 and its structure described in the same year (see [PMID 7022156]). The pathway for the biosynthesis of plastoquinone in plants starts with 3-(4-hydroxyphenyl)pyruvate, which is converted to homogentisate. homogentisate is a branching point in the formation of plastoquinones and tocopherols. The committed step in plastoquinone biosynthesis is condensation of homogentisate and all-trans-nonaprenyl diphosphate, which is catalyzed by homogentisate solanyltransferase. A different enzyme (homogentisate phytyltransferase) catalyzes the condensation of homogentisate with phytyl diphosphate, the committed step for biosynthesis of tocopherols (see vitamin E biosynthesis (tocopherols)). There is some indication that the pathway for plastoquinone biosynthesis in cyanobacteria may be different than that of plants. Inactivation of the cyanobacterial MONOMER-13901, which catalyzes the conversion of 3-(4-hydroxyphenyl)pyruvate to homogentisate, while abolishing tocopherol biosynthesis, had no effect on the synthesis of plastoquinone [PMID 12123828]. This finding suggests that plastoquinone may be synthesized in cyanobacteria by a different pathway. However, such an alternative pathway has not been described.
